Protein neddylation in Mus spicilegus

Class: Protein modification. Proteins placed by automatic annotation (unreviewed entries).

Other members. Genes: ENSMSIG00000023417.1 (A0A8C6HX76), ENSMSIG00000031611.1 (A0A8C6IJQ9)
